Sulfur relay system - Purpureocillium lilacinum
KEGG pathway plj04122
Organism: Purpureocillium lilacinum (Eukaryotes > Fungi > Ascomycetes > Sordariomycetes)
Genes are placed on KEGG's reference pathway by orthology. The organism may not use every step.
Class: Genetic Information Processing > Folding, sorting and degradation

[Interactions and regulation (reference wiring, genes placed by orthology)]
PLICBS_010379 activates PLICBS_004571.
PLICBS_004571 activates PLICBS_000284.
PLICBS_006009 activates PLICBS_003574.
PLICBS_010379 activates PLICBS_000284.
PLICBS_009402 activates PLICBS_000284 and PLICBS_001476.
PLICBS_003314 binds PLICBS_000284 and PLICBS_007054.

[Genes]
PLICBS_010379 (28891558): cysteine desulfurase [K04487; EC 2.8.1.7]
PLICBS_004571 (28891117): uncharacterized protein [K01011; EC 2.8.1.1, 2.8.1.2]
PLICBS_009402 (28890065): ubiquitin-modifier 1 [K12161]
PLICBS_000284 (28883779): urmylation protein [K11996; EC 2.7.7.80, 2.8.1.11]
PLICBS_006009 (28884797): nucleotidyltransferase [K14168; EC 2.7.7.-]
PLICBS_003574 (28888374): cytoplasmic tRNA 2-thiolation protein 2 [K14169]
PLICBS_001476 (28882500): uncharacterized protein [K14171; EC 1.11.1.24]
PLICBS_007054 (28885499): uncharacterized protein [K21232]
PLICBS_003314 (28888101): molybdopterin synthase catalytic subunit [K03635; EC 2.8.1.12]
PLICBS_002792 (28887552): uncharacterized protein [K03639; EC 4.1.99.22]
PLICBS_002791 (28887551): uncharacterized protein [K03637; EC 4.6.1.17]
